A KEGG organism pathway
Organism: Mycolicibacterium insubricum (Prokaryotes > Bacteria > Actinomycetota > Mycolicibacterium)
The steps and any description are KEGG's general ones. This genome's genes are matched to them by orthology.

## Interactions and regulation (reference wiring, genes placed by orthology)
  ptsI activates MINS_07400 [ptsH] by phosphorylation.
  MINS_07400 [ptsH] activates MINS_40430 [crr] and MINS_40440 [nagE] by phosphorylation.
  MINS_40430 [crr] is linked to D-Glucose 6-phosphate (relation type not given).
  MINS_40440 [nagE] is linked to N-Acetyl-D-glucosamine 6-phosphate (relation type not given).
  MINS_40430 [crr] is linked to Maltose 6'-phosphate/D-Glucose 6-phosphate (relation type not given).
  MINS_40430 [crr] is linked to Arbutin 6-phosphate/Salicin 6-phosphate/6-Phospho-beta-D-glucosyl-(1,4)-D-glucose (relation type not given).
  MINS_40430 [crr] is linked to N-Acetylmuramic acid 6-phosphate (relation type not given).
  MINS_40430 [crr] is linked to alpha,alpha'-Trehalose 6-phosphate (relation type not given).
  D-Glucose is linked to MINS_40430 [crr] (relation type not given).
  N-Acetyl-D-glucosamine is linked to MINS_40440 [nagE] (relation type not given).
  Maltose/D-Glucose is linked to MINS_40430 [crr] (relation type not given).
  Arbutin/Salicin/Cellobiose is linked to MINS_40430 [crr] (relation type not given).
  alpha,alpha-Trehalose is linked to MINS_40430 [crr] (relation type not given).
  N-Acetylmuramate is linked to MINS_40430 [crr] (relation type not given).

## Genes
  ptsI (MINS_07410): phosphoenolpyruvate-protein phosphotransferase [K08483; EC 2.7.3.9]
  MINS_07400: phosphocarrier protein HPr [K02784]
  MINS_40430: PTS glucose transporter subunit IIA [K02777; EC 2.7.1.-]
  MINS_40440: PTS glucose transporter subunit IIBC [K02804; EC 2.7.1.193]

Name of this pathway: Phosphotransferase system (PTS) - Mycolicibacterium insubricum
KEGG pathway mij02060
Class: Environmental Information Processing > Membrane transport
